# Cellular respiration > oxidative phosphorylation > NADH dehydrogenase complex > non-core modules > beta subcomplex > component NDUFB9

Organism: Arabidopsis thaliana
Source: MapMan bin assignment (PLAZA 5.0)

Genes assigned to this bin (1):
- CIB22 (LYR family of Fe/S cluster biogenesis protein)

Identifier: 2.4.1.4.2.7
Parent bin: Cellular respiration > oxidative phosphorylation > NADH dehydrogenase complex > non-core modules > beta subcomplex
